Pyruvate fermentation to lactate in Mohoua ochrocephala

Class: Fermentation. Proteins placed by automatic annotation (unreviewed entries).

Sub-pathway: (S)-lactate from pyruvate
Step 1 of 1: L-lactate dehydrogenase (EC 1.1.1.27). Genes: Ldhb (MOHOCH_R06691, A0A7K7WX02), Ldha (MOHOCH_R05317, A0A7K7XGZ6)
  (S)-lactate + NAD(+) = pyruvate + NADH + H(+) [RHEA:23444]
